One subsystem of Gut microbiome atlas model msp_0239, a genome-scale metabolic model of Sutterellaceae bacterium 4NBBH2 (metagenomic species pangenome msp_0239): 5 reactions.
The model file names no subsystems; reactions are grouped by the subsystem or pathway that their identifiers have in BiGG, VMH, KEGG or MetaCyc, so a group may be only a fragment of its pathway.

- H2O + Inositol 3-phosphate → Phosphate + H+ + L-Inositol in the cytosol. 1D-myo-Inositol 3-phosphate phosphahydrolase (EC 3.1.3.25), no gene assigned.
- Glucose-1-phosphate + TTP ⇌ PPi + dTDPglucose in the cytosol. dTTP:alpha-D-glucose-1-phosphate thymidylyltransferase (EC 2.7.7.24, 2.7.7.33), no gene assigned.
- dTDPglucose → H2O + dTDP-4-oxo-6-deoxy-D-glucose in the cytosol. dTDPglucose 4,6-hydro-lyase (EC 4.2.1.46), no gene assigned.
- dTDP-4-oxo-6-deoxy-D-glucose ⇌ dTDP-4-oxo-L-rhamnose in the cytosol. dTDP-4-dehydro-6-deoxy-D-glucose 3,5-epimerase (EC 5.1.3.13), no gene assigned.
- NADPH + H+ + dTDP-4-oxo-L-rhamnose → NADP + dTDP-rhamnose in the cytosol. dTDP-6-deoxy-L-mannose:NADP+ 4-oxidoreductase (EC 1.1.1.133), no gene assigned.

Subsystem: Streptomycin biosynthesis